A KEGG organism pathway
Organism: Microbacterium lushaniae (Prokaryotes > Bacteria > Actinomycetota > Microbacterium)
The steps and any description are KEGG's general ones. This genome's genes are matched to them by orthology.

## Genes
* secD (F6J85_08495): protein translocase subunit SecD [K03072]
* secF (F6J85_08490): protein translocase subunit SecF [K03074]
* secE (F6J85_13605): preprotein translocase subunit SecE [K03073]
* secG (F6J85_07415): preprotein translocase subunit SecG [K03075]
* secY (F6J85_02610): preprotein translocase subunit SecY [K03076]
* F6J85_08500: preprotein translocase subunit YajC [K03210]
* yidC (F6J85_17570): membrane protein insertase YidC [K03217]
* secA (F6J85_04905): preprotein translocase subunit SecA [K03070; EC 7.4.2.8]
* ftsY (F6J85_10020): signal recognition particle-docking protein FtsY [K03110]
* F6J85_10005: signal recognition particle protein [K03106; EC 3.6.5.4]
* F6J85_10945: Sec-independent protein translocase TatB [K03117]
* tatC (F6J85_07760): twin-arginine translocase subunit TatC [K03118]

This pathway is Bacterial secretion system - Microbacterium lushaniae.
KEGG pathway mlz03070
Class: Environmental Information Processing > Membrane transport
